L-serine biosynthesis in Halteria grandinella

Class: Amino-acid biosynthesis. Proteins placed by automatic annotation (unreviewed entries).

Sub-pathway: L-serine from 3-phospho-D-glycerate
Step 1 of 3: phosphoglycerate dehydrogenase (EC 1.1.1.95). Genes: FGO68_gene5726 (A0A8J8T1I8)
  (2R)-3-phosphoglycerate + NAD(+) = 3-phosphooxypyruvate + NADH + H(+) [RHEA:12641]
Step 2 of 3: phosphoserine transaminase (EC 2.6.1.52). Genes: FGO68_gene2965 (A0A8J8NP33), FGO68_gene14374 (A0A8J8T1A0)
  O-phospho-L-serine + 2-oxoglutarate = 3-phosphooxypyruvate + L-glutamate [RHEA:14329]
  4-(phosphooxy)-L-threonine + 2-oxoglutarate = (R)-3-hydroxy-2-oxo-4-phosphooxybutanoate + L-glutamate [RHEA:16573]
